Organism: Novosphingobium resinovorum SA1, genome GCF_001742225.1 (Alphaproteobacteria); 12 of 12 orthologous groups of one pathway present.

- ArgA, N-acetylglutamate synthase (COG1246; EC 2.3.1.1): BES08_RS14695 (WP_069709279.1, 158 aa), BES08_RS16285 (WP_069708934.1, 144 aa), BES08_RS25485 (WP_069709676.1, 144 aa), BES08_RS25800 (WP_069709717.1, 311 aa), BES08_RS29510 (WP_010338401.1, 144 aa)
- ArgJ, Glutamate N-acetyltransferase (ornithine transacetylase) (COG1364; EC 2.3.1.1;EC 2.3.1.35): BES08_RS02350 (WP_008829657.1, 408 aa)
- ArgB, N-acetylglutamate kinase (COG0548; EC 2.7.2.8): BES08_RS17335 (WP_008832918.1, 299 aa)
- ArgC, N-acetyl-gamma-glutamylphosphate reductase (COG0002; EC 1.2.1.38): BES08_RS16415 (WP_069708947.1, 307 aa)
- ArgD, Acetylornithine aminotransferase (COG0160; EC 2.6.1.11): BES08_RS28575 (WP_069710239.1, 439 aa)
- ArgD, Acetylornithine aminotransferase (COG4992; EC 2.6.1.11;EC 2.6.1.17): BES08_RS15475 (WP_036529922.1, 396 aa)
- ArgE, Acetylornithine deacetylase (COG0624; EC 3.5.1.16): BES08_RS00630 (WP_069707409.1, 414 aa), BES08_RS02400 (WP_069707611.1, 439 aa), BES08_RS03335 (WP_069709139.1, 466 aa), BES08_RS10015 (WP_069708211.1, 401 aa), BES08_RS10145 (WP_008829133.1, 385 aa), BES08_RS23385 (WP_051587126.1, 430 aa)
- CarA, Carbamoylphosphate synthase small subunit (COG0505; EC 6.3.5.5): BES08_RS03515 (WP_036523042.1, 388 aa)
- CarB, Carbamoylphosphate synthase large subunit (COG0458; EC 6.3.5.5): BES08_RS03530 (WP_069707706.1, 1107 aa)
- ArgF, Ornithine carbamoyltransferase (COG0078; EC 2.1.3.3): BES08_RS15480 (WP_069708834.1, 308 aa)
- ArgG, Argininosuccinate synthase (COG0137; EC 6.3.4.5): BES08_RS08965 (WP_069708144.1, 406 aa)
- ArgH, Argininosuccinate lyase (COG0165; EC 4.3.2.1): BES08_RS15645 (WP_069708856.1, 457 aa)

Pathway or system: Arginine biosynthesis.
